L-lysine degradation via saccharopine pathway in Meiothermus ruber DSM 1279

Class: Amino-acid degradation. Proteins placed by automatic annotation (unreviewed entries).

Sub-pathway: glutaryl-CoA from L-lysine
Step 6 of 6: dihydrolipoyllysine-residue succinyltransferase (EC 2.3.1.61). Genes: Mrub_1533 (D3PS62)
  N(6)-[(R)-dihydrolipoyl]-L-lysyl-[protein] + succinyl-CoA = N(6)-[(R)-S(8)-succinyldihydrolipoyl]-L-lysyl-[protein] + CoA [RHEA:15213]
